Mureine biosynthesis in Paraflavitalea soli 5GH32-13

Genome GCF_003555545.1 (Bacteroidota); 11 of 11 orthologous groups present.

- MurA, UDP-N-acetylglucosamine enolpyruvyl transferase (COG0766; EC 2.5.1.7): D3H65_RS22060 (WP_119052394.1, 435 aa)
  phosphoenolpyruvate + UDP-N-acetyl-alpha-D-glucosamine = UDP-N-acetyl-3-O-(1-carboxyvinyl)-alpha-D-glucosamine + phosphate
- MurB, UDP-N-acetylmuramate dehydrogenase (COG0812; 1.3.1.98): D3H65_RS08245 (WP_119049860.1, 337 aa)
  UDP-N-acetyl-alpha-D-muramate + NADP(+) = UDP-N-acetyl-3-O-(1-carboxyvinyl)-alpha-D-glucosamine + NADPH + H(+)
- MurC, UDP-N-acetylmuramate-alanine ligase (COG0773; EC 6.3.2.8): D3H65_RS14460 (WP_119050991.1, 452 aa), D3H65_RS28565 (WP_211345568.1, 477 aa)
  UDP-N-acetyl-alpha-D-muramate + L-alanine + ATP = UDP-N-acetyl-alpha-D-muramoyl-L-alanine + ADP + phosphate + H(+)
- MurD, UDP-N-acetylmuramoylalanine-D-glutamate ligase (COG0771; EC 6.3.2.9): D3H65_RS28550 (WP_119054698.1, 446 aa)
  UDP-N-acetyl-alpha-D-muramoyl-L-alanine + D-glutamate + ATP = UDP-N-acetyl-alpha-D-muramoyl-L-alanyl-D-glutamate + ADP + phosphate + H(+)
- MurE, UDP-N-acetylmuramyl tripeptide synthase (COG0769; EC 6.3.2.13): D3H65_RS28540 (WP_119053563.1, 488 aa)
  UDP-N-acetyl-alpha-D-muramoyl-L-alanyl-D-glutamate + meso-2,6-diaminopimelate + ATP = UDP-N-acetyl-alpha-D-muramoyl-L-alanyl-gamma-D-glutamyl-meso-2,6-diaminopimelate + ADP + phosphate + H(+)
- MurF, UDP-N-acetylmuramyl pentapeptide synthase (COG0770; EC 6.3.2.10): D3H65_RS19900 (WP_119051989.1, 430 aa), D3H65_RS26520 (WP_119053195.1, 832 aa)
  UDP-N-acetyl-alpha-D-muramoyl-L-alanyl-gamma-D-glutamyl-L-lysine + D-alanyl-D-alanine + ATP = UDP-N-acetyl-alpha-D-muramoyl-L-alanyl-gamma-D-glutamyl-L-lysyl-D-alanyl-D-alanine + ADP + phosphate + H(+)
- Rfe, UDP-N-acetylmuramyl pentapeptide phosphotransferase/UDP-N-acetylglucosamine-1-phosphate transferase (COG0472; EC 2.7.8.13): D3H65_RS25575 (WP_119053019.1, 374 aa), D3H65_RS28545 (WP_119053564.1, 425 aa)
  UDP-N-acetyl-alpha-D-muramoyl-L-alanyl-gamma-D-glutamyl-L-lysyl-D-alanyl-D-alanine + di-trans,octa-cis-undecaprenyl phosphate = Mur2Ac(oyl-L-Ala-gamma-D-Glu-L-Lys-D-Ala-D-Ala)-di-trans,octa-cis-undecaprenyl diphosphate + UMP
- MurG, UDP-N-acetylglucosamine:LPS N-acetylglucosamine transferase (COG0707; EC 2.4.1.227): D3H65_RS28560 (WP_119053566.1, 369 aa)
  Mur2Ac(oyl-L-Ala-gamma-D-Glu-L-Lys-D-Ala-D-Ala)-di-trans,octa-cis-undecaprenyl diphosphate + UDP-N-acetyl-alpha-D-glucosamine = beta-D-GlcNAc-(1->4)-Mur2Ac(oyl-L-Ala-gamma-D-Glu-L-Lys-D-Ala-D-Ala)-di-trans,octa-cis-undecaprenyl diphosphate + UDP + H(+)
- MurI, Glutamate racemase (COG0796; EC 5.1.1.3): D3H65_RS21990 (WP_119052381.1, 274 aa)
  L-glutamate = D-glutamate
- DdlA, D-alanine-D-alanine ligase (COG1181; EC 6.3.2.4): D3H65_RS13040 (WP_119050736.1, 354 aa), D3H65_RS15115 (WP_119051112.1, 331 aa)
  2 D-alanine + ATP = D-alanyl-D-alanine + ADP + phosphate + H(+)
- Alr, Alanine racemase (COG0787; EC 5.1.1.1): D3H65_RS26520 (WP_119053195.1, 832 aa)
  L-alanine = D-alanine
